Organism: Rattus norvegicus (translated from human by orthology)

Regulation collected from pathway and interaction resources:
- A6J4J4 activates [this gene product] [HPRD, NetworKIN, PhosphoSite, REACH, SIGNOR, SPIKE, Sparser, Wang, iPTMnet, phosphoELM; PMID 15302935, 17081983, 17570479, 30385821]
- Atr acts on [this gene product] [REACH, RLIMS-P, SPIKE, Sparser, iPTMnet; PMID 24694934, 29709199, 18077418]
- Rbl2 activates [this gene product] [SIGNOR; PMID 16600870]
- Signalling regulators without a cited paper, each inhibits [this gene product]: Ube2n [Wang]
- Foxp3 regulates transcription of [this gene product] [HTRIdb; PMID 20554955]
- Binding partners, no direction known: [this gene product] [BioGRID, HINT, IntAct; PMID 28134932]; Hnf4a [IntAct, SPIKE; PMID 17353931, 17145710]; Mdc1 [HINT, SPIKE, Wang; PMID 12607005, 18583988, 17145710]; Nbn [Cui2007, HINT, HPRD, IntAct, Wang; PMID 10426999, 11238951, 15758953, 17500065, 17612497, 24651726, 9705271, 19197236]; Terf2ip [HPRD, SPIKE; PMID 15100233, 17145710]

Target: A6HEE0
Identifier: A6HEE0